D-ribose degradation in Halosimplex litoreum

Class: Carbohydrate metabolism. Proteins placed by automatic annotation (unreviewed entries).

Sub-pathway: D-ribose 5-phosphate from beta-D-ribopyranose
Step 2 of 2: ribokinase (EC 2.7.1.15). Genes: rbsK (I7X12_03150, A0A7T3KVU1)
  D-ribose + ATP = D-ribose 5-phosphate + ADP + H(+) [RHEA:13697]
